Carbohydrate metabolism
Utricularia gibba, MapMan bin assignment (PLAZA 5.0)

Identifier: 3
Child terms with annotated genes: Carbohydrate metabolism > sucrose metabolism (45); Carbohydrate metabolism > gluconeogenesis (7); Carbohydrate metabolism > fermentation (4); Carbohydrate metabolism > plastidial glycolysis (12); Carbohydrate metabolism > nucleotide sugar biosynthesis (59); Carbohydrate metabolism > starch metabolism (43); Carbohydrate metabolism > trehalose metabolism (10); Carbohydrate metabolism > oligosaccharide metabolism (14); Carbohydrate metabolism > sorbitol metabolism (1); Carbohydrate metabolism > mannose metabolism (4); Carbohydrate metabolism > galactose metabolism (2); Carbohydrate metabolism > ribose metabolism (1); Carbohydrate metabolism > oxidative pentose phosphate pathway (12)

Carbohydrate metabolism > sucrose metabolism (45):
- unitig_32.g11220
- unitig_61.g26087
- unitig_748.g7251
- unitig_85.g27196
- unitig_0.g2396
- unitig_37.g13072
- unitig_0.g950
- unitig_82.g27130
- unitig_8.g3277
- unitig_0.g2505
- unitig_8.g4807
- unitig_578.g16258
- unitig_26.g9117
- unitig_21.g20806
- unitig_62.g23763
- unitig_744.g24539
- unitig_26.g9243
- unitig_85.g27357
- unitig_8.g4972
- unitig_747.g21173
- unitig_749.g13893
- unitig_32.g11216
- unitig_8.g4724
- unitig_18.g30051
- unitig_60.g25537
- unitig_37.g12457
- unitig_46.g18733
- unitig_60.g25552
- unitig_899.g15460
- unitig_899.g15209
- unitig_52.g17280
- unitig_748.g7021
- unitig_748.g7252
- unitig_62.g23739
- unitig_8.g3662
- unitig_27.g24779
- unitig_26.g9254
- unitig_0.g1363
- unitig_0.g481
- unitig_26.g9804
- unitig_749.g14289
- unitig_8.g4300
- unitig_37.g12990
- unitig_749.g14186
- unitig_0.g1170

Carbohydrate metabolism > gluconeogenesis (7):
unitig_26.g8936, unitig_26.g9396, unitig_32.g10647, unitig_749.g13624, unitig_749.g14056, unitig_82.g27130, unitig_88.g27799

Carbohydrate metabolism > fermentation (4):
- unitig_0.g1061
- unitig_0.g1064
- unitig_22.g6466
- unitig_8.g3168

Carbohydrate metabolism > plastidial glycolysis (12):
unitig_21.g20598, unitig_21.g20804, unitig_32.g10685, unitig_37.g11977, unitig_736.g22454, unitig_744.g24433, unitig_8.g3987, unitig_8.g4749, unitig_88.g27747, unitig_899.g14558, unitig_899.g14882, unitig_92.g28261

Carbohydrate metabolism > nucleotide sugar biosynthesis (59):
- unitig_899.g14792
- unitig_22.g6488
- unitig_699.g19238
- unitig_749.g13597
- unitig_37.g12035
- unitig_92.g28202
- unitig_8.g3708
- unitig_8.g3387
- unitig_748.g7494
- unitig_8.g3908
- unitig_27.g25069
- unitig_578.g16047
- unitig_52.g17644
- unitig_37.g12130
- unitig_26.g9515
- unitig_32.g10751
- unitig_0.g1597
- unitig_22.g6671
- unitig_22.g6252
- unitig_748.g8429
- unitig_61.g26209
- unitig_32.g10879
- unitig_578.g15923
- unitig_748.g8176
- unitig_85.g27386
- unitig_61.g26164
- unitig_748.g8276
- unitig_22.g5487
- unitig_21.g20543
- unitig_21.g20060
- unitig_8.g3664
- unitig_32.g11648
- unitig_8.g3029
- unitig_0.g1393
- unitig_8.g3707
- unitig_32.g11773
- unitig_0.g1025
- unitig_77.g31482
- unitig_37.g12271
- unitig_0.g564
- unitig_8.g3332
- unitig_37.g12072
- unitig_26.g9628
- unitig_62.g23376
- unitig_22.g5382
- unitig_62.g23389
- unitig_578.g16048
- unitig_749.g14193
- unitig_22.g5658
- unitig_8.g3280
- unitig_21.g20378
- unitig_748.g7192
- unitig_92.g28125
- unitig_744.g24697
- unitig_748.g7692
- unitig_85.g27317
- unitig_744.g24327
- unitig_26.g10171
- unitig_62.g23377

Carbohydrate metabolism > starch metabolism (43):
- unitig_0.g1074
- unitig_0.g2095
- unitig_0.g441
- unitig_0.g844
- unitig_21.g20191
- unitig_21.g20242
- unitig_21.g20244
- unitig_21.g20372
- unitig_21.g20784
- unitig_22.g6530
- unitig_26.g10315
- unitig_26.g10358
- unitig_26.g9816
- unitig_27.g25401
- unitig_30.g34055
- unitig_32.g11165
- unitig_32.g11750
- unitig_32.g11880
- unitig_37.g12107
- unitig_578.g15826
- unitig_578.g16183
- unitig_578.g16688
- unitig_61.g26199
- unitig_62.g23151
- unitig_699.g19379
- unitig_699.g19709
- unitig_736.g22282
- unitig_744.g24335
- unitig_744.g24510
- unitig_744.g24563
- unitig_747.g21274
- unitig_747.g21692
- unitig_748.g7709
- unitig_748.g7967
- unitig_748.g8080
- unitig_748.g8576
- unitig_749.g14064
- unitig_749.g14292
- unitig_8.g4717
- unitig_82.g27116
- unitig_85.g27150
- unitig_88.g27738
- unitig_899.g14856

Carbohydrate metabolism > trehalose metabolism (10):
- unitig_0.g1884
- unitig_1.g29358
- unitig_21.g20599
- unitig_32.g11817
- unitig_37.g12494
- unitig_746.g26837
- unitig_747.g21756
- unitig_747.g21849
- unitig_747.g22055
- unitig_748.g8658

Carbohydrate metabolism > oligosaccharide metabolism (14):
unitig_8.g3508 unitig_22.g6938 unitig_8.g2922 unitig_578.g16469 unitig_747.g21143 unitig_748.g7165 unitig_32.g10662 unitig_8.g3151 unitig_8.g2921 unitig_747.g21327 unitig_749.g13354 unitig_578.g16631 unitig_736.g22927 unitig_699.g19939

Carbohydrate metabolism > sorbitol metabolism (1):
unitig_0.g466

Carbohydrate metabolism > mannose metabolism (4):
- unitig_21.g20539
- unitig_699.g19537
- unitig_8.g3596
- unitig_8.g4691

Carbohydrate metabolism > galactose metabolism (2):
unitig_22.g6346, unitig_8.g3092

Carbohydrate metabolism > ribose metabolism (1):
- unitig_37.g12553

Carbohydrate metabolism > oxidative pentose phosphate pathway (12):
- unitig_0.g1300
- unitig_21.g20865
- unitig_22.g6395
- unitig_37.g12635
- unitig_699.g19530
- unitig_744.g24289
- unitig_744.g24366
- unitig_748.g7284
- unitig_748.g8607
- unitig_8.g2893
- unitig_8.g4492
- unitig_88.g27632
